Glycine biosynthesis in Pasteurella bettyae CCUG 2042

Class: Amino-acid biosynthesis. Proteins placed by automatic annotation (unreviewed entries).

Sub-pathway: glycine from L-serine
Step 1 of 1: glycine hydroxymethyltransferase (EC 2.1.2.1). Genes: glyA (HMPREF1052_1557, I3DEK5)
  (6R)-5,10-methylene-5,6,7,8-tetrahydrofolate + glycine + H2O = (6S)-5,6,7,8-tetrahydrofolate + L-serine [RHEA:15481]
